L-methionine biosynthesis via salvage pathway in Actinomadura syzygii

Class: Amino-acid biosynthesis. Proteins placed by automatic annotation (unreviewed entries).

Sub-pathway: S-methyl-5-thio-alpha-D-ribose 1-phosphate from S-methyl-5'-thioadenosine (phosphorylase route)
Step 1 of 1: S-methyl-5'-thioadenosine phosphorylase (EC 2.4.2.28). Genes: mtnP (FXF65_22310, A0A5D0U4A4)
  S-methyl-5'-thioadenosine + phosphate = 5-(methylsulfanyl)-alpha-D-ribose 1-phosphate + adenine [RHEA:11852]

Sub-pathway: L-methionine from S-methyl-5-thio-alpha-D-ribose 1-phosphate
Step 1 of 6: S-methyl-5-thioribose-1-phosphate isomerase (EC 5.3.1.23). Genes: mtnA (FXF65_23130, A0A5D0U371)
  5-(methylsulfanyl)-alpha-D-ribose 1-phosphate = 5-(methylsulfanyl)-D-ribulose 1-phosphate [RHEA:19989]
